GMP biosynthesis via salvage pathway in Vibrio inusitatus NBRC 102082

Class: Purine metabolism. Proteins placed by automatic annotation (unreviewed entries).

Sub-pathway: GMP from guanine
Step 1 of 1: hypoxanthine phosphoribosyltransferase (EC 2.4.2.8); xanthine phosphoribosyltransferase (EC 2.4.2.22). Genes: gpt (VIN01S_01160, A0A4Y3HRD0)
  GMP + diphosphate = guanine + 5-phospho-alpha-D-ribose 1-diphosphate [RHEA:25424]
  IMP + diphosphate = hypoxanthine + 5-phospho-alpha-D-ribose 1-diphosphate [RHEA:17973]
  XMP + diphosphate = xanthine + 5-phospho-alpha-D-ribose 1-diphosphate [RHEA:10800]

Not placed at a step:
Member: inosine kinase (EC 2.7.1.73). Genes: gsk (VIN01S_05310, A0A4Y3HRT1)
  inosine + ATP = IMP + ADP + H(+) [RHEA:21140]
  guanosine + ATP = GMP + ADP + H(+) [RHEA:27710]
Member: inosine kinase (EC 2.7.1.73). Genes: gsk (VIN01S_11510, A0A4Y3HTH4)
  guanosine + ATP = GMP + ADP + H(+) [RHEA:27710]
  inosine + ATP = IMP + ADP + H(+) [RHEA:21140]
